Organism: Shimia gijangensis. Proteins placed by automatic annotation (unreviewed entries).

Sub-pathway: L-cysteine from L-serine
Step 1 of 2: serine O-acetyltransferase (EC 2.3.1.30). Genes: SAMN05444000_103212 (A0A1M6EIJ5)
  L-serine + acetyl-CoA = O-acetyl-L-serine + CoA [RHEA:24560]

Pathway: L-cysteine biosynthesis (amino-acid biosynthesis) in Shimia gijangensis.
